EMBL GEMs Geobacter pickeringii G13: Transport
Organism: Geobacter pickeringii G13
39 reactions and 29 genes.
The model file names no subsystems; reactions are grouped by the subsystem or pathway that their identifiers have in BiGG, VMH, KEGG or MetaCyc, so a group may be only a fragment of its pathway.

1. 2 Phosphoglycolate transport inout via proton symport (2PGLYCt6)
   H+ [extracellular space] + 2-Phosphoglycolate [extracellular space] <-> 2-Phosphoglycolate [cytosol] + H+ [cytosol]

2. L-alanine transport via ABC system (ALAabc)
   ATP [cytosol] + H2O [cytosol] + L-Alanine [extracellular space] -> ADP [cytosol] + L-Alanine [cytosol] + H+ [cytosol] + Phosphate [cytosol]
   Genes: WP_039744836.1 and WP_039744838.1 and WP_039744840.1 and WP_039744842.1 and WP_039744847.1

3. L asparagine reversible transport via proton symport (ASNt2r)
   L-Asparagine [extracellular space] + H+ [extracellular space] <-> L-Asparagine [cytosol] + H+ [cytosol]
   Genes: WP_039740025.1

4. L aspartate reversible transport via proton symport (ASPt2r)
   L-Aspartate [extracellular space] + H+ [extracellular space] <-> L-Aspartate [cytosol] + H+ [cytosol]
   Genes: WP_039740025.1

5. Calcium transport inout via proton antiporter (CAt4)
   Calcium [cytosol] + H+ [extracellular space] <-> H+ [cytosol] + Calcium [extracellular space]

6. Cadminum transport out via antiport (CD2t4)
   Cadmium [cytosol] + H+ [extracellular space] + Potassium [extracellular space] -> H+ [cytosol] + Potassium [cytosol] + Cadmium [extracellular space]

7. Cobalt (Co+2) transport via diffusion (extracellular to cytoplasm) (COBALTt5)
   Co2+ [cytosol] <-> Co2+ [extracellular space]

8. Chromate transport out via proton antiport (CRO4t3)
   H+ [extracellular space] + Chromate [cytosol] -> H+ [cytosol] + Chromate [extracellular space]

9. Cytosine transport in via proton symport (CSNt2)
   Cytosine [extracellular space] + H+ [extracellular space] -> Cytosine [cytosol] + H+ [cytosol]

10. Copper export via ATPase (Cut1), EC 3.6.3.4
   ATP [cytosol] + Cu2+ [cytosol] + H2O [cytosol] -> ADP [cytosol] + H+ [cytosol] + Phosphate [cytosol] + Cu2+ [extracellular space]
   Genes: WP_039742680.1

11. Dodecanoate transport via proton symport (DDCAt2pp)
   Dodecanoate (n-C12:0) [periplasm] + H+ [periplasm] -> Dodecanoate (n-C12:0) [cytosol] + H+ [cytosol]

12. Iron (II) transport via ABC system (FE2abc)
   ATP [cytosol] + H2O [cytosol] + Fe2+ [extracellular space] -> ADP [cytosol] + Fe2+ [cytosol] + H+ [cytosol] + Phosphate [cytosol]
   Genes: WP_039740720.1 or WP_039744431.1 or (WP_039740718.1 and WP_039740720.1)

13. Fumarate reversible transport via symport (FUMt2r)
   Fumarate [extracellular space] + H+ [extracellular space] <-> Fumarate [cytosol] + H+ [cytosol]
   Genes: WP_039743805.1

14. D-galacturonate transport via proton symport, reversible (GALURt2r)
   D-Galacturonate [extracellular space] + H+ [extracellular space] <-> D-Galacturonate [cytosol] + H+ [cytosol]

15. D-glucuronate transport via proton symport, reversible (GLCURt2r)
   D-Glucuronate [extracellular space] + H+ [extracellular space] <-> D-Glucuronate [cytosol] + H+ [cytosol]

16. L-glutamine transport via ABC system (GLNabc), EC 3.6.3.21
   ATP [cytosol] + H2O [cytosol] + L-Glutamine [extracellular space] -> ADP [cytosol] + L-Glutamine [cytosol] + H+ [cytosol] + Phosphate [cytosol]
   Genes: (WP_039743605.1 and WP_039743851.1 and WP_039744850.1) or (WP_039739666.1 and WP_039739670.1 and WP_039739673.1 and WP_084201300.1)

17. L-glutamate transport via ABC system (GLUabc), EC 3.6.3.21
   ATP [cytosol] + H2O [cytosol] + L-Glutamate [extracellular space] -> ADP [cytosol] + L-Glutamate [cytosol] + H+ [cytosol] + Phosphate [cytosol]
   Genes: WP_039744850.1 and WP_039745865.1

18. Glycine betaine transport via proton symport, reversible (GLYBt2r)
   Glycine betaine [extracellular space] + H+ [extracellular space] <-> Glycine betaine [cytosol] + H+ [cytosol]

19. Indoleacetaldehyde transport  extracellular (ID3ACALDt)
   Indole 3 acetaldehyde [cytosol] <-> Indole 3 acetaldehyde [extracellular space]

20. L-isoleucine transport via ABC system (ILEabc)
   ATP [cytosol] + H2O [cytosol] + L-Isoleucine [extracellular space] -> ADP [cytosol] + H+ [cytosol] + L-Isoleucine [cytosol] + Phosphate [cytosol]
   Genes: WP_039744836.1 and WP_039744838.1 and WP_039744840.1 and WP_039744842.1 and WP_039744847.1

21. Cysteate transport via ABC system (LCYSTabc)
   ATP [cytosol] + H2O [cytosol] + L-Cysteate [extracellular space] -> ADP [cytosol] + H+ [cytosol] + Phosphate [cytosol] + L-Cysteate [cytosol]
   Genes: WP_039739767.1 and WP_052263476.1 and WP_084201306.1

22. L-leucine transport via ABC system (LEUabc)
   ATP [cytosol] + H2O [cytosol] + L-Leucine [extracellular space] -> ADP [cytosol] + H+ [cytosol] + L-Leucine [cytosol] + Phosphate [cytosol]
   Genes: WP_039744836.1 and WP_039744838.1 and WP_039744840.1 and WP_039744842.1 and WP_039744847.1

23. L lysine transport out via proton antiport reversible (LYSt3r)
   L-Lysine [cytosol] + H+ [extracellular space] -> H+ [cytosol] + L-Lysine [extracellular space]
   Genes: WP_039743011.1

24. L malate reversible transport via proton symport (MALt2r)
   H+ [extracellular space] + L-Malate [extracellular space] <-> H+ [cytosol] + L-Malate [cytosol]
   Genes: WP_039740025.1 or WP_039743805.1

25. Maltose transport via ABC system (MALTabc), EC 3.6.3.19
   ATP [cytosol] + H2O [cytosol] + Maltose [extracellular space] -> ADP [cytosol] + H+ [cytosol] + Maltose [cytosol] + Phosphate [cytosol]

26. MAN6P transport inout via proton symport (MAN6Pt6)
   H+ [extracellular space] + D-Mannose 6-phosphate [extracellular space] <-> H+ [cytosol] + D-Mannose 6-phosphate [cytosol]

27. L-methionine transport via ABC system (METabc)
   ATP [cytosol] + H2O [cytosol] + L-Methionine [extracellular space] -> ADP [cytosol] + H+ [cytosol] + L-Methionine [cytosol] + Phosphate [cytosol]
   Genes: WP_039739913.1 and WP_039739920.1 and WP_084201470.1

28. Magnesium transport in/out via permease (no H+) (MGt5)
   Magnesium [extracellular space] -> Magnesium [cytosol]
   Genes: WP_039744543.1

29. Manganese transport in via proton symport (MNt2)
   H+ [extracellular space] + Mn2+ [extracellular space] -> H+ [cytosol] + Mn2+ [cytosol]
   Genes: WP_084201503.1

30. Methanesulfonate transport via ABC system (MSO3abc)
   ATP [cytosol] + H2O [cytosol] + Methanesulfonate [extracellular space] -> ADP [cytosol] + H+ [cytosol] + Methanesulfonate [cytosol] + Phosphate [cytosol]
   Genes: WP_039739767.1 and WP_052263476.1 and WP_084201306.1

31. Nickel transport via ABC system (NIabc), EC 3.6.3.24
   ATP [cytosol] + H2O [cytosol] + Nickel [extracellular space] -> ADP [cytosol] + H+ [cytosol] + Nickel [cytosol] + Phosphate [cytosol]

32. O-antigen unit (O5) translocase (OAO5t3pp)
   H+ [periplasm] + Undecaprenyl diphosphate galactose-rhamnose-mannose-abequose-acetyl [cytosol] -> H+ [cytosol] + Undecaprenyl diphosphate galactose-rhamnose-mannose-abequose-acetyl [periplasm]

33. O-antigen unit (O5) translocase (OAO5t3ex)
   Undecaprenyl diphosphate galactose-rhamnose-mannose-abequose-acetyl [periplasm] -> Undecaprenyl diphosphate galactose-rhamnose-mannose-abequose-acetyl [extracellular space]

34. PACt2r
   H+ [extracellular space] + Phenylacetic acid [extracellular space] <-> H+ [cytosol] + Phenylacetic acid [cytosol]

35. Phosphoenolpyruvate transport in via proton symport (PEPt6)
   H+ [extracellular space] + Phosphoenolpyruvate [extracellular space] <-> H+ [cytosol] + Phosphoenolpyruvate [cytosol]

36. Sulfate transport in via proton symport (SO4t2)
   H+ [extracellular space] + Sulfate [extracellular space] -> H+ [cytosol] + Sulfate [cytosol]
   Genes: WP_052263503.1

37. Sulfur diffusion (St)
   Sulfur [extracellular space] <-> Sulfur [cytosol]
   Genes: none (spontaneous)

38. Taurine transport via ABC system (TAURabc), EC 3.6.3.36
   ATP [cytosol] + H2O [cytosol] + Taurine [extracellular space] -> ADP [cytosol] + H+ [cytosol] + Phosphate [cytosol] + Taurine [cytosol]
   Genes: WP_039739767.1 and WP_052263476.1 and WP_084201306.1

39. L-valine transport via ABC system (VALabc)
   ATP [cytosol] + H2O [cytosol] + L-Valine [extracellular space] -> ADP [cytosol] + H+ [cytosol] + Phosphate [cytosol] + L-Valine [cytosol]
   Genes: WP_039744836.1 and WP_039744838.1 and WP_039744840.1 and WP_039744842.1 and WP_039744847.1